Cell junction organization

Organism: Rattus norvegicus
Source: Reactome R-RNO-446728; GO: cell junction assembly (GO:0034329)

Inferred computationally, by protein orthology, from the curated human pathway; names of forms and residue numbers follow that pathway's proteins.

Part of: Cell-Cell communication
Sub-pathways:
- Cell-extracellular matrix interactions
- Type I hemidesmosome assembly
- Cell-cell junction organization

Members (sub-pathways included) (203): 6881, 7999, 9093, A0A0G2K0I6, A0A0G2K736, A0A8I5ZNE7, A0A8I5ZU75, A0A8I5ZUZ5, A0A8I5ZYY0, A0A8I6A7P3, A0A8I6A9T1, A0A8I6AFW8, A0A8I6AGQ8, A0A8I6AM23, A0A8I6G5V3, A0A8I6GBI7, Actn1, Adam19, Adrm1, Afdn, Amot, Ang2, Angptl4, Arhgap32, Arhgef4, Arhgef6, B1H235, B5DFB2, Birc2, Cadm1, Cadm2, Cadm3, Canx, Cbll1, Cd151, Cdc42, Cdh1, Cdh10, Cdh11, Cdh12, Cdh13, Cdh15, Cdh17, Cdh18, Cdh2, Cdh24, Cdh3, Cdh6, Cdh7, Cdh8, Cdh9, Csnk2a1, Csnk2a2, Csnk2b, Ctbp1, Ctbp2, Ctnna1, Ctnnb1, Ctnnd1, Ctsb, Ctsl, Ctss, D3ZJ08, D3ZXP3, Dad1, Ddost, Dnm2, Dnttip1, Dst, Eed, Eps15, Ezh2, F11r, Farp2, Fblim1, Fermt2, Flna, Flnc, Furin, Fyn, Ganab, H2ab2, H2ac1, H2ac10, H2ac18, H2ac4, H2aj, H2az2, H2bc1, H2bc4, H2bcl1, H3c10, H3f3b, H4c2, Hace1, Hdac1, Hdac2, Hist1h2ai, Hist1h2bq, Hist3h2ba, Il6, Il6r, Il6st, Ilk, Itga6, Itgb1, Itgb4, Jak2, Jup, Kmt5a, M0RBQ5, Megf11, Mogs, Mphosph8, Mtbp, Nectin1, Nectin2, Nectin4, Nfkb1, Ost4, Ostc, Pard3, Pard6a, Pard6b, Pard6g, Parva, Parvb, Pcsk6, Pcsk7, Pip5k1c, Plec, Pomt1, Pomt2, Prkci, Prkcsh, Psma1, Psma2, Psma3, Psma4, Psma5, Psma6, Psma7, Psmb1, Psmb2, Psmb3, Psmb4, Psmb5, Psmb6, Psmb6l1, Psmb7, Psmc1, Psmc2, Psmc3, Psmc4, Psmc5, Psmd1, Psmd11, Psmd12, Psmd13, Psmd2, Psmd6, Psmd7, Psmd8, Pxn, Q4V8E2, Q5U334, Rac1, Rack1, Rbbp7, Rela, Rnf19b, Rpn1, Rpn2, Rps27a, Sdk1, Sdk2, Sec11a, Sec11c, Sirt1, Smarca4, Sp1, Spcs1, Spcs2, Spcs3, Src, Stat3, Suz12, Tesk1, Tiam1, Tle1, Tmem258b, Twist1, Tyk2, Uba52, Ubb, Ubc, Vasp, Vav2, Vcl, Xiap, Zeb1, Zeb2, Zmym2